Organism: Linum usitatissimum
Source: PlantRegMap
Method: promoter motif matches that lie in conserved elements or pass the FunTFBS conservation filter

Targets with a functional binding site (FunTFBS) (15):
Lus10030943.g, Lus10012804.g, Lus10020553.g, Lus10012968.g, Lus10028645.g, Lus10010535.g, Lus10022496.g, Lus10031685.g, Lus10035819.g, Lus10036602.g, Lus10019592.g, Lus10018684.g, Lus10012499.g, Lus10014061.g, Lus10034945.g

Regulon: Lus10035679.g targets
